3-deoxy-D-manno-octulosonate biosynthesis in Massilia atriviolacea

Class: Carbohydrate biosynthesis. Proteins placed by automatic annotation (unreviewed entries).

Sub-pathway: 3-deoxy-D-manno-octulosonate from D-ribulose 5-phosphate
Step 2 of 3: 3-deoxy-8-phosphooctulonate synthase (EC 2.5.1.55). Genes: kdsA (EJB06_10790, A0A430HMV1)
  D-arabinose 5-phosphate + phosphoenolpyruvate + H2O = 3-deoxy-alpha-D-manno-2-octulosonate-8-phosphate + phosphate [RHEA:14053]
